Pathway: Sulfur relay system - Actinomadura parvosata subsp. kistnae
KEGG pathway noa04122
Organism: Actinomadura parvosata subsp. kistnae (Prokaryotes > Bacteria > Actinomycetota > Nonomuraea)
Derived from the reference map by orthology, which does not show that the pathway is active here.
Only part of this genome's gene assignments is listed here.
Class: Genetic Information Processing > Folding, sorting and degradation

Interactions and regulation (reference wiring, genes placed by orthology)
  Key: -> activation, -| inhibition, => induced expression, =| repressed expression, --- binding, -+- dissociation, ..> indirect effect, -/- lost interaction, ... state change.
  BKM31_29010 [iscS]/BKM31_53280 [iscS] -> BKM31_41460 [TST]/BKM31_58300 [TST]
  BKM31_29010 [iscS]/BKM31_53280 [iscS] -> BKM31_29015 [tusA]/BKM31_49420 [tusA]
  BKM31_29010 [iscS]/BKM31_53280 [iscS] -> BKM31_09440 [moeZR]/BKM31_52110 [moeZR]
  BKM31_29010 [iscS]/BKM31_53280 [iscS] -> BKM31_28670 [thiI]

Genes
  BKM31_53290: tRNA 2-thiouridine(34) synthase MnmA [K00566; EC 2.8.1.13]
  BKM31_41460: sulfurtransferase [K01011; EC 2.8.1.1, 2.8.1.2]
  BKM31_58300: sulfurtransferase [K01011; EC 2.8.1.1, 2.8.1.2]
  BKM31_28670: tRNA 4-thiouridine(8) synthase ThiI [K03151; EC 2.8.1.4]
  BKM31_52290: molybdopterin synthase [K03635; EC 2.8.1.12]
  BKM31_50410: molybdenum cofactor biosynthesis protein C [K03637; EC 4.6.1.17]
  BKM31_06115: cyclic pyranopterin phosphate synthase [K03639; EC 4.1.99.22]
  BKM31_29015: repressor [K04085; EC 2.8.1.-]
  BKM31_49420: sulfurtransferase tusA [K04085; EC 2.8.1.-]
  BKM31_29010: aminotransferase V [K04487; EC 2.8.1.7]
  BKM31_53280: cysteine desulfurase NifS [K04487; EC 2.8.1.7]
  BKM31_36140: peptidase [K21140; EC 3.13.1.6]
  BKM31_09440: hypothetical protein [K21147; EC 2.7.7.80, 2.7.7.-, 2.8.1.11, 2.8.1.-]
  BKM31_52110: adenylyltransferase/sulfurtransferase MoeZ [K21147; EC 2.7.7.80, 2.7.7.-, 2.8.1.11, 2.8.1.-]
  cysM (BKM31_36130): cysteine synthase B [K21148; EC 2.5.1.113]
